AGORA2 Faecalibacterium cf prausnitzii KLE1255: Phenylalanine metabolism
Organism: Faecalibacterium cf prausnitzii KLE1255
11 reactions and 15 genes.

1. 3-deoxy-D-arabino-heptulosonate 7-phosphate synthetase, EC 4.1.2.15
   D-Erythrose 4-phosphate + H2O + Phosphoenolpyruvate → 2-Dehydro-3-deoxy-D-arabino-heptonate 7-phosphate + phosphate  (cytosol)
   Genes: 748224.3.peg.1641 or 748224.3.peg.2113
   MetaNetX MNXR1486

2. 3-dehydroquinate synthase, EC 4.2.3.4
   2-Dehydro-3-deoxy-D-arabino-heptonate 7-phosphate → 3-Dehydroquinate + phosphate  (cytosol)
   Genes: 748224.3.peg.1636
   MetaNetX MNXR1594

3. 3-dehydroquinate dehydratase, irreversible, EC 4.2.1.10
   3-Dehydroquinate → 3-Dehydroshikimate + H2O  (cytosol)
   Genes: 748224.3.peg.156 or 748224.3.peg.1639
   MetaNetX MNXR55233

4. shikimate dehydrogenase, EC 1.1.1.25
   3-Dehydroshikimate + H+ + NADPH ⇌ NADP+ + Shikimate  (cytosol)
   Genes: 748224.3.peg.1638
   MetaNetX MNXR55917

5. shikimate kinase, EC 2.7.1.71
   ATP + Shikimate → ADP + H+ + Shikimate 5-phosphate  (cytosol)
   Genes: 748224.3.1638_1.peg
   MetaNetX MNXR4842

6. 3-phosphoshikimate 1-carboxyvinyltransferase, EC 2.5.1.19
   Phosphoenolpyruvate + Shikimate 5-phosphate ⇌ 5-O-(1-Carboxyvinyl)-3-phosphoshikimate + phosphate  (cytosol)
   Genes: 748224.3.1642_6.peg
   MetaNetX MNXR4464

7. chorismate synthase, EC 4.2.3.5
   5-O-(1-Carboxyvinyl)-3-phosphoshikimate → chorismate + phosphate  (cytosol)
   Genes: 748224.3.1637_9.peg
   MetaNetX MNXR1160

8. chorismate mutase, EC 5.4.99.5
   chorismate → Prephenate  (cytosol)
   Genes: 748224.3.1635_10_13.peg
   MetaNetX MNXR1159

9. L-arogenate:2-oxoglutarate aminotransferase, EC 2.6.1.57
   L-Arogenate + Oxaloacetate ⇌ L-aspartate + Prephenate  (cytosol)
   Genes: 748224.3.158_16_21.peg or 748224.3.158_16_21.peg or 748224.3.1704_20.peg or 748224.3.2073_21.peg or 748224.3.2437_21.peg or 748224.3.695_21.peg
   MetaNetX MNXR8691

10. prephenate dehydratase, EC 4.2.1.51
   H+ + Prephenate → CO2 + H2O + keto-phenylpyruvate  (cytosol)
   Genes: 748224.3.1635_10_13.peg
   MetaNetX MNXR4404

11. Phenylalanine Transaminase, EC 2.6.1.1, 2.6.1.42, 2.6.1.5, 2.6.1.57, 2.6.1.58, 2.6.1.9
   2-Oxoglutarate + L-phenylalanine ⇌ L-glutamate + keto-phenylpyruvate  (cytosol)
   Genes: 748224.3.158_16_21.peg or 748224.3.158_16_21.peg or 748224.3.1704_20.peg or 748224.3.2073_21.peg or 748224.3.2437_21.peg or 748224.3.695_21.peg
   Rhea 25155; KEGG R00694; MetaNetX MNXR102631